A KEGG organism pathway
Organism: Chitinophaga filiformis (Prokaryotes > Bacteria > Bacteroidota > Chitinophaga)
Genes are placed on KEGG's reference pathway by orthology. The organism may not use every step.

## Reactions
1-Hydroxymethylnaphthalene => 1-Naphthaldehyde. 1-Hydroxymethylnaphthalene + NAD+ <=> 1-Naphthaldehyde + NADH + H+ (R06917, EC 1.1.1.1). Catalysed by S-(hydroxymethyl)glutathione dehydrogenase / alcohol dehydrogenase: MYF79_14760; alcohol dehydrogenase, propanol-preferring: MYF79_15590.
(2-Naphthyl)methanol => 2-Naphthaldehyde. (2-Naphthyl)methanol + NAD+ <=> 2-Naphthaldehyde + NADH + H+ (R06927, EC 1.1.1.1). Catalysed by S-(hydroxymethyl)glutathione dehydrogenase / alcohol dehydrogenase: MYF79_14760; alcohol dehydrogenase, propanol-preferring: MYF79_15590.

The pathway described above: Naphthalene degradation - Chitinophaga filiformis
KEGG pathway cfil00626
Class: Metabolism > Xenobiotics biodegradation and metabolism
